# Cutin, suberine and wax biosynthesis - Auxenochlorella protothecoides
KEGG pathway apro00073
Organism: Auxenochlorella protothecoides (Eukaryotes > Plants > Green algae > Trebouxiophyceae)
Genes are placed on KEGG's reference pathway by orthology. The organism may not use every step.
Class: Metabolism > Lipid metabolism

[Reactions]
* 18-Hydroxyoleate => 9,10-Epoxy-18-hydroxystearate. 18-Hydroxyoleate + Lipid hydroperoxide <=> 9,10-Epoxy-18-hydroxystearate + Alcohol (R09463, EC 1.11.2.3). Catalysed by peroxygenase: F751_5763.
* (9Z)-Octadecenoic acid => 9,10-Epoxystearate. (9Z)-Octadecenoic acid + Lipid hydroperoxide <=> 9,10-Epoxystearate + Alcohol (R09462, EC 1.11.2.3). Catalysed by peroxygenase: F751_5763.
* Long-chain acyl-CoA <=> Wax ester (R09474, EC 2.3.1.20). Catalysed by diacylglycerol/phytol O-acyltransferase: F751_5471.

[Compounds on the reference map, across all species]
Primary alcohol; Hexadecanoic acid; Feruloyl-CoA; Long-chain aldehyde; (9Z)-Octadecenoic acid; Alkane; Ketone; Secondary alcohol; Wax ester; Long-chain acyl-CoA; Docosanoic acid; 10,16-Dihydroxyhexadecanoic acid; 16-Feruloyloxypalmitate; 16-Hydroxypalmitate; 9,10-Epoxystearate; 16-Oxopalmitate; Hexadecanedioate; 18-Hydroxyoleate; 18-Oxooleate; Octadec-9-ene-1,18-dioic-acid; 9,10-Epoxy-18-hydroxystearate; 9,10,18-Trihydroxystearate; 9,10-Dihydroxystearate; 22-Hydroxydocosanoate; 22-Oxodocosanoate; Docosanedioate; Diketone

[Related pathways]
* Fatty acid elongation; Biosynthesis of unsaturated fatty acids
